Pathway: Phosphotransferase system (PTS) - Opitutus terrae
KEGG pathway ote02060
Organism: Opitutus terrae (Prokaryotes > Bacteria > Verrucomicrobiota > Opitutus)
Genes are placed on KEGG's reference pathway by orthology. The organism may not use every step.
Class: Environmental Information Processing > Membrane transport

The phosphoenolpyruvate (PEP)-dependent phosphotransferase system (PTS) is a major mechanism used by bacteria for uptake of carbohydrates, particularly hexoses, hexitols, and disaccharides, where the source of energy is from PEP. The PTS consists of two general components, enzyme I (EI) and histidine phosphocarrier protein (HPr), and of membrane-bound sugar specific permeases (enzymes II). Each enzyme II (EII) complex consists of one or two hydrophobic integral membrane domains (domains C and D) and two hydrophilic domains (domains A and B). EII complexes may exist as distinct proteins or as a single multidomain protein. The PTS catalyzes the uptake of carbohydrates and their conversion into their respective phosphoesters during transport. There are four successive phosphoryl transfers in the PTS. Initial autophosphorylation of EI, using PEP as a substrate, is followed by transfer of the phosphoryl group from EI to HPr. EIIA catalyzes the self-phosphoryl transfer from HPr after which the phosphoryl group is transferred to histidine or cysteine residues of EIIB. The sugar is transported through the membrane-bound EIIC and is phosphorylated by the appropriate sugar-specific EIIB.

[Interactions and regulation (reference wiring, genes placed by orthology)]
* Oter_2443 [ptsI]/Oter_2874 [ptsI] activates Oter_1912 [ptsH]/Oter_2961 [ptsH] by phosphorylation.
* Oter_1912 [ptsH]/Oter_2961 [ptsH] activates Oter_2542 [fruB] by phosphorylation.
* Oter_3143 [fruK] is linked to beta-D-Fructose 1,6-bisphosphate (relation type not given).
* Nitrogen is linked to Oter_2455 [ptsN]/Oter_1577 [ptsN]/Oter_2228 [ptsN] (relation type not given).

[Genes]
* Oter_2443: phosphoenolpyruvate-protein phosphotransferase [K08483; EC 2.7.3.9]
* Oter_2874: phosphoenolpyruvate-protein phosphotransferase [K08483; EC 2.7.3.9]
* Oter_1912: Phosphotransferase system, phosphocarrier protein HPr [K02784]
* Oter_2961: Phosphotransferase system, phosphocarrier protein HPr [K02784]
* Oter_2542: putative PTS IIA-like nitrogen-regulatory protein PtsN [K02768; EC 2.7.1.202]
* Oter_3143: PfkB domain protein [K00882; EC 2.7.1.56]
* Oter_2455: putative PTS IIA-like nitrogen-regulatory protein PtsN [K02806; EC 2.7.1.-]
* Oter_1577: putative PTS IIA-like nitrogen-regulatory protein PtsN [K02806; EC 2.7.1.-]
* Oter_2228: putative PTS IIA-like nitrogen-regulatory protein PtsN [K02806; EC 2.7.1.-]
